N(7)-methylguanine-tRNA biosynthesis in Streptomyces tsukubensis

Class: tRNA modification. Proteins placed by automatic annotation (unreviewed entries).

Member: tRNA (guanine(46)-N(7))-methyltransferase (EC 2.1.1.33). Genes: trmB (B1H18_22625, A0A1V4A5L7)
  guanosine(46) in tRNA + S-adenosyl-L-methionine = N(7)-methylguanosine(46) in tRNA + S-adenosyl-L-homocysteine [RHEA:42708]
